One subsystem of EMBL GEMs Oceanibaculum indicum P24, a genome-scale metabolic model of Oceanibaculum indicum P24: 15 reactions and 14 genes.
The model file names no subsystems; reactions are grouped by the subsystem or pathway that their identifiers have in BiGG, VMH, KEGG or MetaCyc, so a group may be only a fragment of its pathway.

reaction | equation | compartment | EC | gene rule | PMID
Phosphoribosylpyrophosphate synthetase | ATP + Alpha-D-Ribose 5-phosphate <=> AMP + H+ + 5-Phospho-alpha-D-ribose 1-diphosphate | cytosol | 2.7.6.1 | WP_008946081.1 | -
ATP phosphoribosyltransferase | ATP + 5-Phospho-alpha-D-ribose 1-diphosphate => Diphosphate + 1-(5-Phosphoribosyl)-ATP | cytosol | 2.4.2.17 | WP_008943492.1 | -
Phosphoribosyl-ATP pyrophosphatase | H2O + 1-(5-Phosphoribosyl)-ATP => H+ + Diphosphate + 1-(5-Phosphoribosyl)-AMP | cytosol | 3.6.1.31 | WP_008943135.1 | -
Phosphoribosyl-AMP cyclohydrolase | H2O + 1-(5-Phosphoribosyl)-AMP => 1-(5-Phosphoribosyl)-5-[(5-phosphoribosylamino)methylideneamino]imidazole-4-carboxamide | cytosol | 3.5.4.19 | WP_008943135.1 or WP_008943546.1 | -
1-(5-phosphoribosyl)-5-[(5-phosphoribosylamino)methylideneamino)imidazole-4-carboxamide isomerase | 1-(5-Phosphoribosyl)-5-[(5-phosphoribosylamino)methylideneamino]imidazole-4-carboxamide <=> 5-[(5-phospho-1-deoxyribulos-1-ylamino)methylideneamino]-1-(5-phosphoribosyl)imidazole-4-carboxamide | cytosol | 5.3.1.16 | WP_008943137.1 | -
Imidazole-glycerol-3-phosphate synthase | L-Glutamine + 5-[(5-phospho-1-deoxyribulos-1-ylamino)methylideneamino]-1-(5-phosphoribosyl)imidazole-4-carboxamide => 5-Amino-1-(5-Phospho-D-ribosyl)imidazole-4-carboxamide + D-erythro-1-(Imidazol-4-yl)glycerol 3-phosphate + L-Glutamate + H+ | cytosol | 4.1.3.- | WP_008943136.1 and WP_008943139.1 | -
Imidazoleglycerol-phosphate dehydratase | D-erythro-1-(Imidazol-4-yl)glycerol 3-phosphate => H2O + 3-(Imidazol-4-yl)-2-oxopropyl phosphate | cytosol | 4.2.1.19 | WP_008943140.1 | -
Histidinol-phosphate transaminase | L-Glutamate + 3-(Imidazol-4-yl)-2-oxopropyl phosphate => 2-Oxoglutarate + L-Histidinol phosphate | cytosol | 2.6.1.9 | WP_008942834.1 | -
Histidinol-phosphatase | H2O + L-Histidinol phosphate => L-Histidinol + Phosphate | cytosol | 3.1.3.15 | WP_008943140.1 or WP_008944944.1 | -
Histidinol dehydrogenase | H2O + L-Histidinol + 2 NAD+ => 3 H+ + L-Histidine + 2 NADH | cytosol | 1.1.1.23 | WP_008943491.1 | -
Histidase r | L-Histidine => Ammonium + Urocanate | cytosol | 4.3.1.3 | - | -
Urocanase | H2O + Urocanate => 4-Imidazolone-5-propanoate | cytosol | 4.2.1.49 | - | -
Imidazolonepropionase | H2O + 4-Imidazolone-5-propanoate => H+ + N-Formimidoyl-L-glutamate | cytosol | 3.5.2.7 | WP_008944864.1 | -
FORGLUIH | 2 H+ + H2O + N-Formimidoyl-L-glutamate => Ammonia + N-Formyl-L-glutamate | cytosol | 3.5.3.13 | WP_040706154.1 | -
N-Formyl-L-glutamate amidohydrolase | H2O + N-Formyl-L-glutamate => Formate + L-Glutamate + 2 H+ | cytosol | 3.5.1.68 | WP_008942807.1 | -

Subsystem: Histidine metabolism